Pathway: Vitamin B6 metabolism - Pseudomonas fulva
KEGG pathway pfv00750
Organism: Pseudomonas fulva (Prokaryotes > Bacteria > other Gammaproteobacteria > Pseudomonas)
Genes are placed on KEGG's reference pathway by orthology. The organism may not use every step.
Class: Metabolism > Metabolism of cofactors and vitamins

Pyridoxal phosphate biosynthesis, erythrose-4P => pyridoxal-P (module M00124, complete in this genome)
Step 1: D-Erythrose 4-phosphate <=> 4-Phospho-D-erythronate. D-Erythrose 4-phosphate + NAD+ + H2O <=> 4-Phospho-D-erythronate + NADH + H+ (R01825, EC 1.2.1.72). Catalysed by D-erythrose 4-phosphate dehydrogenase: Psefu_0345.
Step 2: 4-Phospho-D-erythronate <=> 2-Oxo-3-hydroxy-4-phosphobutanoate. 4-Phospho-D-erythronate + NAD+ <=> 2-Oxo-3-hydroxy-4-phosphobutanoate + NADH + H+ (R04210, EC 1.1.1.290). Catalysed by erythronate-4-phosphate dehydrogenase: Psefu_2844.
Step 3: 2-Oxo-3-hydroxy-4-phosphobutanoate <=> O-Phospho-4-hydroxy-L-threonine. O-Phospho-4-hydroxy-L-threonine + 2-Oxoglutarate <=> 2-Oxo-3-hydroxy-4-phosphobutanoate + L-Glutamate (R05085, EC 2.6.1.52). Catalysed by phosphoserine aminotransferase: Psefu_2017.
Step 4: O-Phospho-4-hydroxy-L-threonine => 2-Amino-3-oxo-4-phosphonooxybutyrate. O-Phospho-4-hydroxy-L-threonine + NAD+ <=> 2-Amino-3-oxo-4-phosphonooxybutyrate + NADH + H+ (R05681, EC 1.1.1.262). Catalysed by 4-hydroxythreonine-4-phosphate dehydrogenase: Psefu_3945, Psefu_3508.
Step 5: 2-Amino-3-oxo-4-phosphonooxybutyrate => 3-Amino-2-oxopropyl phosphate. 2-Amino-3-oxo-4-phosphonooxybutyrate <=> 3-Amino-2-oxopropyl phosphate + CO2 (R07406, EC 1.1.1.262). Catalysed by 4-hydroxythreonine-4-phosphate dehydrogenase: Psefu_3945, Psefu_3508.
Step 6: 3-Amino-2-oxopropyl phosphate => Pyridoxine phosphate. 3-Amino-2-oxopropyl phosphate + 1-Deoxy-D-xylulose 5-phosphate <=> Pyridoxine phosphate + Orthophosphate + 2 H2O (R05838, EC 2.6.99.2). Catalysed by pyridoxine 5-phosphate synthase: Psefu_3232.
Step 7: Pyridoxine phosphate => Pyridoxal phosphate. Pyridoxine phosphate + Oxygen <=> Hydrogen peroxide + Pyridoxal phosphate (R00278, EC 1.4.3.5). Catalysed by pyridoxamine 5'-phosphate oxidase: Psefu_3337.

Further reactions
- O-Phospho-4-hydroxy-L-threonine => 4-Hydroxy-L-threonine. O-Phospho-4-hydroxy-L-threonine + H2O <=> 4-Hydroxy-L-threonine + Orthophosphate (R05086, EC 4.2.3.1). Catalysed by threonine synthase: Psefu_1049.
- Pyridoxal => Pyridoxal phosphate. ATP + Pyridoxal <=> ADP + Pyridoxal phosphate (R00174, EC 2.7.1.35). Catalysed by pyridoxine kinase: Psefu_1730.
- Pyridoxine <=> Pyridoxal. Pyridoxine + Oxygen <=> Pyridoxal + Hydrogen peroxide (R01711, EC 1.4.3.5). Catalysed by pyridoxamine 5'-phosphate oxidase: Psefu_3337.
- Pyridoxine => Pyridoxine phosphate. ATP + Pyridoxine <=> ADP + Pyridoxine phosphate (R01909, EC 2.7.1.35). Catalysed by pyridoxine kinase: Psefu_1730.
- Pyridoxamine phosphate => Pyridoxal phosphate. Pyridoxamine phosphate + H2O + Oxygen <=> Pyridoxal phosphate + Ammonia + Hydrogen peroxide (R00277, EC 1.4.3.5). Catalysed by pyridoxamine 5'-phosphate oxidase: Psefu_3337.
- Pyridoxamine <=> Pyridoxal. Pyridoxamine + H2O + Oxygen <=> Pyridoxal + Ammonia + Hydrogen peroxide (R01710, EC 1.4.3.5). Catalysed by pyridoxamine 5'-phosphate oxidase: Psefu_3337.
- Pyridoxamine => Pyridoxamine phosphate. ATP + Pyridoxamine <=> ADP + Pyridoxamine phosphate (R02493, EC 2.7.1.35). Catalysed by pyridoxine kinase: Psefu_1730.

Compounds on the reference map, across all species
Pyridoxal phosphate; L-Glutamine; D-Ribose 5-phosphate; D-Glyceraldehyde 3-phosphate; Succinate semialdehyde; Pyridoxal; Glycolaldehyde; D-Erythrose 4-phosphate; Pyridoxine; Pyridoxamine; Pyridoxine phosphate; Pyridoxamine phosphate; 4-Pyridoxate; 4-Pyridoxolactone; 2-(Acetamidomethylene)succinate; 3-Hydroxy-2-methylpyridine-5-carboxylate; 4-Phospho-D-erythronate; 2-(Hydroxymethyl)-4-oxobutanoate; 3-Hydroxy-2-methylpyridine-4,5-dicarboxylate; 2-(Hydroxymethyl)-3-(acetamidomethylene)succinate; 3-Hydroxy-4-hydroxymethyl-2-methylpyridine-5-carboxylate; 2-Methyl-3-hydroxy-5-formylpyridine-4-carboxylate; Isopyridoxal; 5-Pyridoxolactone; 2-Oxo-3-hydroxy-4-phosphobutanoate; O-Phospho-4-hydroxy-L-threonine; 4-Hydroxy-L-threonine; 2-Amino-3-oxo-4-phosphonooxybutyrate; 3-Amino-2-oxopropyl phosphate

Modules complete in this genome
- Pyridoxal phosphate biosynthesis, erythrose-4P => pyridoxal-P (M00124)

Related pathways
- Glycolysis / Gluconeogenesis; Pentose phosphate pathway; Glyoxylate and dicarboxylate metabolism; Butanoate metabolism; Thiamine metabolism
